One subsystem of EMBL GEMs Streptomyces himastatinicus ATCC 53653, a genome-scale metabolic model of Streptomyces himastatinicus ATCC 53653: 11 reactions and 16 genes.
The model file names no subsystems; reactions are grouped by the subsystem or pathway that their identifiers have in BiGG, VMH, KEGG or MetaCyc, so a group may be only a fragment of its pathway.

- D-Glucose 6-phosphate + NADP+ <-> 6-phospho-D-glucono-1,5-lactone + H+ + NADPH in the cytosol. Glucose 6-phosphate dehydrogenase (EC 1.1.1.49), encoded by WP_086015886.1.
- 6-phospho-D-glucono-1,5-lactone + H2O -> 6-Phospho-D-gluconate + H+ in the cytosol. 6-phosphogluconolactonase (EC 3.1.1.31), encoded by WP_009713427.1.
- 6-Phospho-D-gluconate -> 2-Dehydro-3-deoxy-D-gluconate 6-phosphate + H2O in the cytosol. 6-phosphogluconate dehydratase (EC 4.2.1.12), encoded by WP_063631559.1.
- 2-Dehydro-3-deoxy-D-gluconate 6-phosphate -> Glyceraldehyde 3-phosphate + Pyruvate in the cytosol. 2-dehydro-3-deoxy-phosphogluconate aldolase (EC 4.1.2.55), encoded by WP_009714254.1 or WP_009719260.1.
- Glyceraldehyde 3-phosphate + Sedoheptulose 7-phosphate <-> D-Erythrose 4-phosphate + D-Fructose 6-phosphate in the cytosol. Transaldolase (EC 2.2.1.2), encoded by WP_009718808.1.
- D-Erythrose 4-phosphate + D-Xylulose 5-phosphate <-> D-Fructose 6-phosphate + Glyceraldehyde 3-phosphate in the cytosol. Transketolase (EC 2.2.1.1), encoded by WP_009718809.1 or WP_039936331.1 or (WP_009714198.1 and WP_009714199.1) or (WP_009714199.1 and WP_039936331.1).
- Alpha-D-Ribose 5-phosphate + D-Xylulose 5-phosphate <-> Glyceraldehyde 3-phosphate + Sedoheptulose 7-phosphate in the cytosol. Transketolase (EC 2.2.1.1), encoded by WP_009718809.1 or WP_039936331.1 or (WP_009714198.1 and WP_009714199.1) or (WP_009714199.1 and WP_039936331.1).
- 6-Phospho-D-gluconate + NADP+ -> CO2 + NADPH + D-Ribulose 5-phosphate in the cytosol. Phosphogluconate dehydrogenase (EC 1.1.1.44), encoded by WP_009716479.1 or WP_009720569.1.
- D-Ribulose 5-phosphate <-> D-Xylulose 5-phosphate in the cytosol. Ribulose 5-phosphate 3-epimerase (EC 5.1.3.1), encoded by WP_039936833.1.
- Alpha-D-Ribose 5-phosphate <-> D-Ribulose 5-phosphate in the cytosol. Ribose-5-phosphate isomerase (EC 5.3.1.6), encoded by WP_009717918.1 or WP_009719984.1 or WP_009720702.1.
- D-Glucose 6-phosphate <-> Beta D glucose 6 phosphate in the cytosol. Glucose 6 phosphate isomerase (EC 5.3.1.9), no gene assigned.

Subsystem: Pentose phosphate pathway